AGORA2 Mycobacterium abscessus subsp bolletii BD: Vitamin B2 metabolism
Organism: Mycobacterium abscessus subsp bolletii BD
12 reactions and 9 genes.
Reactions are grouped by the subsystem they have in other AGORA2 strains.

- D-ribulose 5-phosphate(2-) => 3,4-dihydroxy-2-butanone 4-phosphate + Formate + proton in the cytoplasm. 3,4-Dihydroxy-2-butanone-4-phosphate synthase (EC 4.1.99.12), encoded by 1091046.3.2639_6.peg.
- 4-(1-D-Ribitylamino)-5-aminouracil + 3,4-dihydroxy-2-butanone 4-phosphate => 6,7-Dimethyl-8-(1-D-ribityl)lumazine + 2 Water + hydrogenphosphate in the cytoplasm. riboflavin synthase (EC 2.5.1.9), encoded by 1091046.3.2638_8.peg.
- 2 6,7-Dimethyl-8-(1-D-ribityl)lumazine => 4-(1-D-Ribitylamino)-5-aminouracil + Riboflavin in the cytoplasm. riboflavin synthase (EC 2.5.1.9), encoded by 1091046.3.2640_10.peg.
- ATP + Riboflavin => ADP + FMN + proton in the cytoplasm. Riboflavin Kinase (EC 2.7.1.26), encoded by 1091046.3.2970_17_19.peg.
- ATP + FMN + proton => Flavin adenine dinucleotide oxidized + Diphosphate in the cytoplasm. FMN Adenylyltransferase (EC 2.7.7.2), encoded by 1091046.3.2970_17_19.peg.
- 2,5-Diamino-6-(ribosylamino)-4-(3H)-pyrimidinone 5-phosphate + Water + proton => 5-Amino-6-(5-phosphoribosylamino)uracil + Ammonium in the cytoplasm. diaminohydroxyphosphoribosylaminopryrimidine deaminase (25drapp) (EC 3.5.4.26), encoded by 1091046.3.2651_2_5.peg.
- 5-Amino-6-(5-phosphoribosylamino)uracil + proton + Nicotinamide adenine dinucleotide phosphate - reduced => 5-Amino-6-(5-phosphoribitylamino)uracil + Nicotinamide adenine dinucleotide phosphate in the cytoplasm. 5-amino-6-(5-phosphoribosylamino)uracil reductase (EC 1.1.1.193), encoded by 1091046.3.2651_2_5.peg.
- 5-Amino-6-(5-phosphoribitylamino)uracil + Water => 4-(1-D-Ribitylamino)-5-aminouracil + hydrogenphosphate in the cytoplasm. pyrimidine phosphatase (EC 3.1.3.-), no gene assigned.
- 4 Fe2+ + 4 proton + O2 => 4 Fe3+ + 2 Water in the cytoplasm. Ferroxidase (EC 1.16.3.1), encoded by Mycobacterium_abscessus_subsp_bolletii_BD__.RAST.CDS.4895 or Mycobacterium_abscessus_subsp_bolletii_BD__.RAST.CDS.3978.
- GTP + 3 Water => 2,5-Diamino-6-hydroxy-4-(5-phosphoribosylamino)-pyrimidine + Formate + 2 proton + Diphosphate in the cytoplasm. GTP cyclohydrolase II (EC 3.5.4.25), encoded by 1091046.3.2639_6.peg.
- 2,5-Diamino-6-hydroxy-4-(5-phosphoribosylamino)-pyrimidine + Water + proton => 5-Amino-6-(5-phosphoribosylamino)uracil + Ammonium in the cytoplasm. diaminohydroxyphosphoribosylaminopyrimidine deaminase (EC 3.5.4.26), encoded by Mycobacterium_abscessus_subsp_bolletii_BD__.RAST.CDS.2695 and Mycobacterium_abscessus_subsp_bolletii_BD__.RAST.CDS.2695.
- ATP + GTP => AMP + Guanosine 3-diphosphate 5-triphosphate + proton in the cytoplasm. GTP diphosphokinase (EC 2.7.6.5), encoded by Mycobacterium_abscessus_subsp_bolletii_BD__.RAST.CDS.2766.